Phytohormone action > jasmonic acid > perception and signal transduction > receptor complex
Asparagus officinalis, MapMan bin assignment (PLAZA 5.0)

Identifier: 11.7.2.1
Parent bin: Phytohormone action > jasmonic acid > perception and signal transduction
Child terms with annotated genes: Phytohormone action > jasmonic acid > perception and signal transduction > receptor complex > component COI (2)

Phytohormone action > jasmonic acid > perception and signal transduction > receptor complex > component COI (2):
evm.TU.AsparagusV1_08.3568.V1.1 evm.TU.AsparagusV1_02.22.V1.1
